Transport, Outer Membrane Porin in Beggiatoa alba B18LD
Subsystem of EMBL GEMs Beggiatoa alba B18LD, a genome-scale metabolic model of Beggiatoa alba B18LD. It holds 63 reactions and 2 genes.
The model file names no subsystems; reactions are grouped by the subsystem or pathway that their identifiers have in BiGG, VMH, KEGG or MetaCyc, so a group may be only a fragment of its pathway.

1. Acetate transport via diffusion (extracellular to periplasm) (ACtex)
   Acetate [extracellular space] ⇌ Acetate [periplasm]
   Genes: WP_002689893.1 or WP_081484208.1

2. Agmatine transport via diffusion (extracellular to periplasm) (AGMtex)
   Agmatine [extracellular space] ⇌ Agmatine [periplasm]

3. GlcNAc-anhMurNAc transport via diffusion (extracellular to periplasm) (ANHGMtex)
   N-Acetyl-D-glucosamine(anhydrous)N-Acetylmuramic acid [extracellular space] ⇌ N-Acetyl-D-glucosamine(anhydrous)N-Acetylmuramic acid [periplasm]

4. L-arginine transport via diffusion (extracellular to periplasm) (ARGtex)
   L-Arginine [extracellular space] ⇌ L-Arginine [periplasm]

5. L-aspartate transport via diffusion (extracellular to periplasm) (ASPtex)
   L-Aspartate [extracellular space] ⇌ L-Aspartate [periplasm]

6. Butyrate transport via diffusion (extracellular to periplasm) (BUTtex)
   Butyrate (n-C4:0) [extracellular space] ⇌ Butyrate (n-C4:0) [periplasm]
   Genes: WP_002689893.1 or WP_081484208.1

7. Calcium (Ca+2) transport via diffusion (extracellular to periplasm) (CA2tex), EC 3.6.3.8
   Calcium [extracellular space] ⇌ Calcium [periplasm]
   Genes: WP_002689893.1 or WP_081484208.1

8. Cadmium (Cd+2) transport via diffusion (extracellular to periplasm) (CD2tex)
   Cadmium [extracellular space] ⇌ Cadmium [periplasm]
   Genes: WP_002689893.1 or WP_081484208.1

9. Chloride (Cl-1) transport via diffusion (extracellular to periplasm) (CLtex)
   Chloride [extracellular space] ⇌ Chloride [periplasm]
   Genes: WP_002689893.1 or WP_081484208.1

10. CO2 transport via diffusion (extracellular to periplasm) (CO2tex)
   CO2 [extracellular space] ⇌ CO2 [periplasm]
   Genes: WP_002689893.1 or WP_081484208.1

11. Cobalt (Co+2) transport via diffusion (extracellular to periplasm) (COBALT2tex)
   Co2+ [extracellular space] ⇌ Co2+ [periplasm]
   Genes: WP_002689893.1 or WP_081484208.1

12. Copper (Cu+2) transport via diffusion (extracellular to periplasm) (CU2tex)
   Cu2+ [extracellular space] ⇌ Cu2+ [periplasm]
   Genes: WP_002689893.1 or WP_081484208.1

13. Copper (Cu+1) transport via diffusion (extracellular to periplasm) (CUtex)
   Cu+ [extracellular space] ⇌ Cu+ [periplasm]
   Genes: WP_002689893.1 or WP_081484208.1

14. D-Alanine transport via diffusion (extracellular to periplasm) (DALAtex)
   D-Alanine [extracellular space] ⇌ D-Alanine [periplasm]

15. Decanoate transport via diffusion (extracellular to periplasm) (DCAtex)
   Decanoate (n-C10:0) [extracellular space] ⇌ Decanoate (n-C10:0) [periplasm]

16. Ethanol transport via diffusion (extracellular to periplasm) (ETOHtex)
   Ethanol [extracellular space] ⇌ Ethanol [periplasm]
   Genes: WP_002689893.1 or WP_081484208.1

17. Formaldehyde transport via diffusion (extracellular to periplasm) (FALDtex)
   Formaldehyde [extracellular space] ⇌ Formaldehyde [periplasm]

18. Iron (II) transport via diffusion (extracellular to periplasm) (FE2tex)
   Fe2+ [extracellular space] ⇌ Fe2+ [periplasm]
   Genes: WP_002689893.1 or WP_081484208.1

19. Iron (III) transport via diffusion (extracellular to periplasm) (FE3tex)
   Fe3+ [extracellular space] ⇌ Fe3+ [periplasm]
   Genes: WP_002689893.1 or WP_081484208.1

20. Formate transport via diffusion (extracellular to periplasm) (FORtex)
   Formate [extracellular space] ⇌ Formate [periplasm]
   Genes: WP_002689893.1 or WP_081484208.1

21. Glycero-3-phosphoethanolamine transport via diffusion (extracellular to periplasm) (G3PEtex)
   Sn-Glycero-3-phosphoethanolamine [extracellular space] ⇌ Sn-Glycero-3-phosphoethanolamine [periplasm]

22. D-glucuronat transport via diffusion (extracellular to periplasm) (GLCURtex)
   D-Glucuronate [extracellular space] ⇌ D-Glucuronate [periplasm]
   Genes: WP_002689893.1 or WP_081484208.1

23. L-glutamate transport via diffusion (extracellular to periplasm) (GLUtex)
   L-Glutamate [extracellular space] ⇌ L-Glutamate [periplasm]

24. Glycerol transport via diffusion (extracellular to periplasm) (GLYCtex)
   Glycerol [extracellular space] ⇌ Glycerol [periplasm]
   Genes: WP_002689893.1 or WP_081484208.1

25. Glycine transport via diffusion (extracellular to periplasm) (GLYtex)
   Glycine [extracellular space] ⇌ Glycine [periplasm]

26. Glutathione transport via diffusion (extracellular to periplasm) (GTHRDtex)
   Reduced glutathione [extracellular space] ⇌ Reduced glutathione [periplasm]

27. H2O transport via diffusion (extracellular to periplasm) (H2Otex)
   H2O [extracellular space] ⇌ H2O [periplasm]
   Genes: WP_002689893.1 or WP_081484208.1 (can also be spontaneous)

28. Hydrogen transport via diffusion (extracellular to periplasm) (H2tex)
   H2 [extracellular space] ⇌ H2 [periplasm]
   Genes: WP_002689893.1 or WP_081484208.1

29. Proton transport via diffusion (extracellular to periplasm) (Htex)
   H+ [extracellular space] ⇌ H+ [periplasm]
   Genes: WP_002689893.1 or WP_081484208.1

30. Hexanoate transport via diffusion (extracellular to periplasm) (HXAtex)
   Hexanoate (n-C6:0) [extracellular space] ⇌ Hexanoate (n-C6:0) [periplasm]

31. Hypoxanthine transport via diffusion (extracellular to periplasm) (HYXNtex)
   Hypoxanthine [extracellular space] ⇌ Hypoxanthine [periplasm]
   Genes: WP_002689893.1 or WP_081484208.1

32. L-isoleucine transport via diffusion (extracellular to periplasm) (ILEtex)
   L-Isoleucine [extracellular space] ⇌ L-Isoleucine [periplasm]
   Genes: WP_002689893.1 or WP_081484208.1

33. Potassium transport via diffusion (extracellular to periplasm) (Ktex)
   Potassium [extracellular space] ⇌ Potassium [periplasm]
   Genes: WP_002689893.1 or WP_081484208.1

34. L-leucine transport via diffusion (extracellular to periplasm) (LEUtex)
   L-Leucine [extracellular space] ⇌ L-Leucine [periplasm]
   Genes: WP_002689893.1 or WP_081484208.1

35. L-lysine transport via diffusion (extracellular to periplasm) (LYStex)
   L-Lysine [extracellular space] ⇌ L-Lysine [periplasm]
   Genes: WP_002689893.1 or WP_081484208.1

36. Methanol transport via diffusion (extracellular to periplasm) (MEOHtex)
   Methanol [extracellular space] ⇌ Methanol [periplasm]
   Genes: WP_002689893.1 or WP_081484208.1

37. L-methionine transport via diffusion (extracellular to periplasm) (METtex)
   L-Methionine [extracellular space] ⇌ L-Methionine [periplasm]

38. Magnesium (Mg+2) transport via diffusion (extracellular to periplasm) (MG2tex)
   Magnesium [extracellular space] ⇌ Magnesium [periplasm]
   Genes: WP_002689893.1 or WP_081484208.1

39. Manganese (Mn+2) transport via diffusion (extracellular to periplasm) (MNtex)
   Mn2+ [extracellular space] ⇌ Mn2+ [periplasm]
   Genes: WP_002689893.1 or WP_081484208.1

40. Molybdate transport via diffusion (extracellular to periplasm) (MOBDtex)
   Molybdate [extracellular space] ⇌ Molybdate [periplasm]
   Genes: WP_002689893.1 or WP_081484208.1

41. Sodium transport via diffusion (extracellular to periplasm) (NAtex)
   Sodium [extracellular space] ⇌ Sodium [periplasm]
   Genes: WP_002689893.1 or WP_081484208.1

42. Ammonia transport via diffusion (extracellular to periplasm) (NH4tex)
   Ammonium [extracellular space] ⇌ Ammonium [periplasm]
   Genes: WP_002689893.1 or WP_081484208.1 (can also be spontaneous)

43. Nickel transport via diffusion (extracellular to periplasm) (NI2tex)
   Nickel [extracellular space] ⇌ Nickel [periplasm]
   Genes: WP_002689893.1 or WP_081484208.1

44. Nitrite transport via diffusion (extracellular to periplasm) (NO2tex)
   Nitrite [extracellular space] ⇌ Nitrite [periplasm]
   Genes: WP_002689893.1 or WP_081484208.1

45. Nitrate transport via diffusion (extracellular to periplasm) (NO3tex)
   Nitrate [extracellular space] ⇌ Nitrate [periplasm]
   Genes: WP_002689893.1 or WP_081484208.1

46. Octanoate transport via diffusion (extracellular to periplasm) (OCTAtex)
   Octanoate (n-C8:0) [extracellular space] ⇌ Octanoate (n-C8:0) [periplasm]

47. Ornithine transport via diffusion (extracellular to periplasm) (ORNtex)
   Ornithine [extracellular space] ⇌ Ornithine [periplasm]

48. Phosphate transport via diffusion (extracellular to periplasm) (PItex)
   Phosphate [extracellular space] ⇌ Phosphate [periplasm]
   Genes: WP_002689893.1 or WP_081484208.1

49. Propanal transport via diffusion (extracellular to periplasm) (PPALtex)
   Propanal [extracellular space] ⇌ Propanal [periplasm]

50. Propionate transport via diffusion (PPAtex)
   Propionate (n-C3:0) [extracellular space] ⇌ Propionate (n-C3:0) [periplasm]
   Genes: WP_002689893.1 or WP_081484208.1

51. 3-phenylpropionate transport via diffusion (extracellular to periplasm) (PPPNtex)
   Phenylpropanoate [extracellular space] ⇌ Phenylpropanoate [periplasm]

52. L-Prolinylglycine transport via diffusion (extracellular to periplasm) (PROGLYtex)
   L-Prolinylglycine [extracellular space] ⇌ L-Prolinylglycine [periplasm]

53. L-proline transport via diffusion (extracellular to periplasm) (PROtex)
   L-Proline [extracellular space] ⇌ L-Proline [periplasm]

54. Putrescine transport via diffusion (extracellular to periplasm) (PTRCtex)
   Putrescine [extracellular space] ⇌ Putrescine [periplasm]

55. Pyruvate transport via diffusion (extracellular to periplasm) (PYRtex)
   Pyruvate [extracellular space] ⇌ Pyruvate [periplasm]
   Genes: WP_002689893.1 or WP_081484208.1

56. Sulfite transport via diffusion (extracellular to periplasm) (SO3tex)
   Sulfite [extracellular space] ⇌ Sulfite [periplasm]
   Genes: WP_002689893.1 or WP_081484208.1

57. Sulfate transport via diffusion (extracellular to periplasm) (SO4tex)
   Sulfate [extracellular space] ⇌ Sulfate [periplasm]
   Genes: WP_002689893.1 or WP_081484208.1

58. D-tartrate transport via diffusion (extracellular to periplasm) (TARTRDtex)
   D-tartrate [extracellular space] ⇌ D-tartrate [periplasm]

59. Thiosulfate transport via diffusion (extracellular to periplasm) (TSULtex)
   Thiosulfate [extracellular space] ⇌ Thiosulfate [periplasm]
   Genes: WP_002689893.1 or WP_081484208.1

60. UMP transport via diffusion (extracellular to periplasm) (UMPtex)
   UMP [extracellular space] ⇌ UMP [periplasm]

61. L-valine transport via diffusion (extracellular to periplasm) (VALtex)
   L-Valine [extracellular space] ⇌ L-Valine [periplasm]
   Genes: WP_002689893.1 or WP_081484208.1

62. L-xylulose transport via diffusion (extracellular to periplasm) (XYLUtex)
   L-Xylulose [extracellular space] ⇌ L-Xylulose [periplasm]

63. Zinc (Zn+2) transport via diffusion (extracellular to periplasm) (Zn2tex)
   Zinc [extracellular space] ⇌ Zinc [periplasm]
   Genes: WP_002689893.1 or WP_081484208.1

Genes: WP_002689893.1, WP_081484208.1